IMP biosynthesis via de novo pathway in Kribbella qitaiheensis

Class: Purine metabolism. Proteins placed by automatic annotation (unreviewed entries).

Sub-pathway: N(1)-(5-phospho-D-ribosyl)glycinamide from 5-phospho-alpha-D-ribose 1-diphosphate
Step 1 of 2: amidophosphoribosyltransferase (EC 2.4.2.14). Genes: purF (F1D05_23735, A0A7G6X2A3)
  5-phospho-beta-D-ribosylamine + L-glutamate + diphosphate = 5-phospho-alpha-D-ribose 1-diphosphate + L-glutamine + H2O [RHEA:14905]
Step 2 of 2: phosphoribosylamine--glycine ligase (EC 6.3.4.13). Genes: purD (F1D05_18210, A0A7G6WZS7)
  5-phospho-beta-D-ribosylamine + glycine + ATP = N(1)-(5-phospho-beta-D-ribosyl)glycinamide + ADP + phosphate + H(+) [RHEA:17453]

Sub-pathway: N(2)-formyl-N(1)-(5-phospho-D-ribosyl)glycinamide from N(1)-(5-phospho-D-ribosyl)glycinamide (10-formyl THF route)
Step 1 of 1: phosphoribosylglycinamide formyltransferase 1 (EC 2.1.2.2). Genes: purN (F1D05_26140, A0A7G6X3E0)
  N(1)-(5-phospho-beta-D-ribosyl)glycinamide + (6R)-10-formyltetrahydrofolate = N(2)-formyl-N(1)-(5-phospho-beta-D-ribosyl)glycinamide + (6S)-5,6,7,8-tetrahydrofolate + H(+) [RHEA:15053]

Sub-pathway: 5-amino-1-(5-phospho-D-ribosyl)imidazole from N(2)-formyl-N(1)-(5-phospho-D-ribosyl)glycinamide
Step 1 of 2: phosphoribosylformylglycinamidine synthase (EC 6.3.5.3). Genes: purS (F1D05_18110, A0A7G6WZR2)
  N(2)-formyl-N(1)-(5-phospho-beta-D-ribosyl)glycinamide + L-glutamine + ATP + H2O = 2-formamido-N(1)-(5-O-phospho-beta-D-ribosyl)acetamidine + L-glutamate + ADP + phosphate + H(+) [RHEA:17129]
Step 1 of 2: phosphoribosylformylglycinamidine synthase (EC 6.3.5.3); glutaminase (EC 3.5.1.2). Genes: purQ (F1D05_18105, A0A7G6WZR1)
  N(2)-formyl-N(1)-(5-phospho-beta-D-ribosyl)glycinamide + L-glutamine + ATP + H2O = 2-formamido-N(1)-(5-O-phospho-beta-D-ribosyl)acetamidine + L-glutamate + ADP + phosphate + H(+) [RHEA:17129]
  L-glutamine + H2O = L-glutamate + NH4(+) [RHEA:15889]
Step 2 of 2: phosphoribosylformylglycinamidine cyclo-ligase (EC 6.3.3.1). Genes: purM (F1D05_23740, A0A7G6X2A4)
  2-formamido-N(1)-(5-O-phospho-beta-D-ribosyl)acetamidine + ATP = 5-amino-1-(5-phospho-beta-D-ribosyl)imidazole + ADP + phosphate + H(+) [RHEA:23032]

Sub-pathway: 5-amino-1-(5-phospho-D-ribosyl)imidazole-4-carboxylate from 5-amino-1-(5-phospho-D-ribosyl)imidazole (N5-CAIR route)
Step 1 of 2: 5-(carboxyamino)imidazole ribonucleotide synthase (EC 6.3.4.18). Genes: purK (F1D05_27155, A0A7G6X3V5)
  5-amino-1-(5-phospho-beta-D-ribosyl)imidazole + hydrogencarbonate + ATP = 5-carboxyamino-1-(5-phospho-D-ribosyl)imidazole + ADP + phosphate + 2 H(+) [RHEA:19317]
Step 2 of 2: 5-(carboxyamino)imidazole ribonucleotide mutase (EC 5.4.99.18). Genes: purE (F1D05_27160, A0A7G6X3V6)
  5-carboxyamino-1-(5-phospho-D-ribosyl)imidazole + H(+) = 5-amino-1-(5-phospho-D-ribosyl)imidazole-4-carboxylate [RHEA:13193]

Sub-pathway: 5-amino-1-(5-phospho-D-ribosyl)imidazole-4-carboxamide from 5-amino-1-(5-phospho-D-ribosyl)imidazole-4-carboxylate
Step 1 of 2: phosphoribosylaminoimidazolesuccinocarboxamide synthase (EC 6.3.2.6). Genes: purC (F1D05_18140, A0A7G6WZR7)
  5-amino-1-(5-phospho-D-ribosyl)imidazole-4-carboxylate + L-aspartate + ATP = (2S)-2-[5-amino-1-(5-phospho-beta-D-ribosyl)imidazole-4-carboxamido]succinate + ADP + phosphate + 2 H(+) [RHEA:22628]
